Oxidative phosphorylation in Xylaria flabelliformis

Class: Energy metabolism. Proteins placed by automatic annotation (unreviewed entries).

Other members. Genes: FHL15_005101 (A0A553I1E4), FHL15_004521 (A0A553I2Z1), FHL15_002924 (A0A553I7L8)
